Organism: Ralstonia insidiosa. Proteins placed by automatic annotation (unreviewed entries).

Sub-pathway: 7,8-diaminononanoate from 8-amino-7-oxononanoate (SAM route)
Step 1 of 1: adenosylmethionine--8-amino-7-oxononanoate transaminase (EC 2.6.1.62). Genes: bioA (A9Y76_08215, A0A191ZWH2)
  (8S)-8-amino-7-oxononanoate + S-adenosyl-L-methionine = S-adenosyl-4-methylsulfanyl-2-oxobutanoate + (7R,8S)-7,8-diammoniononanoate [RHEA:16861]

Sub-pathway: biotin from 7,8-diaminononanoate
Step 1 of 2: dethiobiotin synthase (EC 6.3.3.3). Genes: bioD (A9Y76_08205, A0A191ZWJ2)
  (7R,8S)-7,8-diammoniononanoate + CO2 + ATP = (4R,5S)-dethiobiotin + ADP + phosphate + 3 H(+) [RHEA:15805]
Step 2 of 2: biotin synthase (EC 2.8.1.6). Genes: bioB (A9Y76_00880, A0A191ZSQ7)
  (4R,5S)-dethiobiotin + (sulfur carrier)-SH + 2 reduced [2Fe-2S]-[ferredoxin] + 2 S-adenosyl-L-methionine = (sulfur carrier)-H + biotin + 2 5'-deoxyadenosine + 2 L-methionine + 2 oxidized [2Fe-2S]-[ferredoxin] [RHEA:22060]

Not placed at a step:
Member: malonyl-[acyl-carrier protein] O-methyltransferase (EC 2.1.1.197). Genes: bioC (A9Y76_01440, A0A191ZSZ8)
  malonyl-[ACP] + S-adenosyl-L-methionine = malonyl-[ACP] methyl ester + S-adenosyl-L-homocysteine [RHEA:17105]
Member: 8-amino-7-oxononanoate synthase (EC 2.3.1.47). Genes: bioF (A9Y76_08210, A0A191ZWJ0)
  6-carboxyhexanoyl-[ACP] + L-alanine + H(+) = (8S)-8-amino-7-oxononanoate + holo-[ACP] + CO2 [RHEA:42288]

Pathway: biotin biosynthesis (cofactor biosynthesis) in Ralstonia insidiosa.
